Ligand: K4D7Q5
Organism: Solanum lycopersicum

Receptors in cell-cell communication lists:
1. K4B024: listed by PlantPhoneDB; from orthologs
2. K4B418: listed by PlantPhoneDB; from orthologs
3. K4CAK8: listed by PlantPhoneDB; from orthologs
4. K4CTZ5: listed by PlantPhoneDB; from orthologs
5. K4CWY7: listed by PlantPhoneDB; from orthologs